A KEGG organism pathway
Organism: Azospirillum lipoferum (Prokaryotes > Bacteria > Alphaproteobacteria > Azospirillum)
The steps and any description are KEGG's general ones. This genome's genes are matched to them by orthology.

Reaction sequence 1
(1) D-Fructose 6-phosphate <=> D-Mannose 6-phosphate. D-Mannose 6-phosphate <=> D-Fructose 6-phosphate (R00772, EC 5.3.1.8). Catalysed by mannose-1-phosphate guanylyltransferase / mannose-6-phosphate isomerase: cpsB (AZOLI_p60182).
(2) D-Mannose 6-phosphate <=> D-Mannose 1-phosphate (R01818, EC 5.4.2.8). Catalysed by phosphomannomutase: exoC (AZOLI_p40165).
(3) D-Mannose 1-phosphate => GDP-mannose. GTP + D-Mannose 1-phosphate <=> Diphosphate + GDP-mannose (R00885, EC 2.7.7.13). Catalysed by mannose-1-phosphate guanylyltransferase / mannose-6-phosphate isomerase: cpsB.

Reaction sequence 2
(1) GDP-mannose => GDP-4-dehydro-6-deoxy-D-mannose. GDP-mannose <=> GDP-4-dehydro-6-deoxy-D-mannose + H2O (R00888, EC 4.2.1.47). Catalysed by GDPmannose 4,6-dehydratase: gmd1 (AZOLI_p60265).
(2) GDP-4-dehydro-6-deoxy-D-mannose => GDP-L-fucose. GDP-L-fucose + NADP+ <=> GDP-4-dehydro-6-deoxy-D-mannose + NADPH + H+ (R05692, EC 1.1.1.271). Catalysed by GDP-L-fucose synthase: fcl3 (AZOLI_p40387), fcl1 (AZOLI_p60007), fcl2 (AZOLI_p60017).

Further reactions
  D-Fructose => D-Fructose 6-phosphate. ATP + D-Fructose <=> ADP + D-Fructose 6-phosphate (R00760, EC 2.7.1.4). Catalysed by fructokinase: mak2 (AZOLI_0398), mak1 (AZOLI_p50169).
  D-Fructose 6-phosphate => D-Fructose 1,6-bisphosphate. ATP + D-Fructose 6-phosphate <=> ADP + D-Fructose 1,6-bisphosphate (R00756, EC 2.7.1.11). Catalysed by ATP-dependent phosphofructokinase / diphosphate-dependent phosphofructokinase: AZOLI_1428.
  D-Fructose 1,6-bisphosphate => D-Fructose 6-phosphate. D-Fructose 1,6-bisphosphate + H2O <=> D-Fructose 6-phosphate + Orthophosphate (R00762, EC 3.1.3.11). Catalysed by fructose-1,6-bisphosphatase I / sedoheptulose-1,7-bisphosphatase: cbbF (AZOLI_p10720); fructose-1,6-bisphosphatase II / sedoheptulose-1,7-bisphosphatase: glpX (AZOLI_1545).
  D-Fructose 6-phosphate <=> D-Fructose 1,6-bisphosphate. Diphosphate + D-Fructose 6-phosphate <=> Orthophosphate + D-Fructose 1,6-bisphosphate (R00764, EC 2.7.1.90). Catalysed by ATP-dependent phosphofructokinase / diphosphate-dependent phosphofructokinase: AZOLI_1428.
  D-Fructose 1,6-bisphosphate <=> D-Glyceraldehyde 3-phosphate. D-Fructose 1,6-bisphosphate <=> Glycerone phosphate + D-Glyceraldehyde 3-phosphate (R01068, EC 4.1.2.13). Catalysed by fructose-bisphosphate aldolase, class II: cbbA (AZOLI_p10716); fructose-bisphosphate aldolase, class I: fbaB (AZOLI_0810).
  D-Glyceraldehyde 3-phosphate <=> Glycerone phosphate (R01015, EC 5.3.1.1). Catalysed by triosephosphate isomerase (TIM): tpiA (AZOLI_1222).
  D-Fructose 1-phosphate <=> Glycerone phosphate + D-Glyceraldehyde (R02568, EC 4.1.2.13). Catalysed by fructose-bisphosphate aldolase, class II: cbbA; fructose-bisphosphate aldolase, class I: fbaB.
  D-Fructose 1-phosphate => D-Fructose 1,6-bisphosphate. ATP + D-Fructose 1-phosphate <=> ADP + D-Fructose 1,6-bisphosphate (R13203, EC 2.7.1.56). Catalysed by 1-phosphofructokinase: fruK (AZOLI_p30558).
  D-Fructose => D-Fructose 1-phosphate. Protein N(pi)-phospho-L-histidine + D-Fructose <=> Protein histidine + D-Fructose 1-phosphate (R03232, EC 2.7.1.202). Catalysed by fructose PTS system EIIBC or EIIC component: fruA (AZOLI_p30559).
  2,4-Diketo-3-deoxy-L-fuconate => (S)-Lactate. 2,4-Diketo-3-deoxy-L-fuconate + H2O <=> (S)-Lactate + Pyruvate (R10691, EC 3.7.1.26). Catalysed by 2,4-didehydro-3-deoxy-L-rhamnonate hydrolase: AZOLI_p50152.
  alpha-D-Glucose <=> D-Fructose (R00878, EC 5.3.1.5). Catalysed by xylose isomerase: xylA (AZOLI_p20701).
  L-Fuculose 1-phosphate => (S)-Lactaldehyde + Glycerone phosphate. L-Fuculose 1-phosphate <=> Glycerone phosphate + (S)-Lactaldehyde (R02262, EC 4.1.2.17). Catalysed by L-fuculose-phosphate aldolase: fucA (AZOLI_0638).
  D-Allose 6-phosphate <=> D-Allulose 6-phosphate (R09030, EC 5.3.1.6). Catalysed by ribose 5-phosphate isomerase B: rpiB (AZOLI_0861).
  L-Fucose => L-Fucono-1,5-lactone. L-Fucose + NAD+ <=> L-Fucono-1,5-lactone + NADH + H+ (R08926, EC 1.1.1.122). Catalysed by D-threo-aldose 1-dehydrogenase: AZOLI_p20631.
  D-Mannitol 1-phosphate <=> Mannitol. D-Mannitol 1-phosphate + H2O <=> Mannitol + Orthophosphate (R02167, EC 3.1.3.22). Catalysed by mannitol-1-/sugar-/sorbitol-6-phosphatase: AZOLI_p20573.

This pathway is Fructose and mannose metabolism - Azospirillum lipoferum.
KEGG pathway ali00051
Class: Metabolism > Carbohydrate metabolism

Modules complete in this genome
  GDP-L-Fuc biosynthesis, GDP-Man => GDP-L-Fuc (M01016)
  GDP-Man biosynthesis, Fru-6P => GDP-Man (M01000)
